Nitrogen metabolism - Tachysurus vachellii
KEGG pathway tvc00910
Organism: Tachysurus vachellii (Eukaryotes > Animals > Fishes > Siluriformes)
The steps and any description are KEGG's general ones. This genome's genes are matched to them by orthology.
Class: Metabolism > Energy metabolism

The biological process of the nitrogen cycle is a complex interplay among different microorganisms catalyzing different reactions, where nitrogen is found in various oxidation states ranging from +5 in nitrate to -3 in ammonia. The core nitrogen cycle involves four reduction pathways and two oxidation pathways. Nitrogen fixation is the process of reducing atmospheric molecular nitrogen to ammonia, a biologically useful reduced form incorporated into amino acids and other vital compounds. The ability of fixing atmospheric nitrogen by the nitrogenase enzyme complex is present in restricted prokaryotes (diazotrophs). The other reduction pathways are assimilatory nitrate reduction and dissimilatory nitrate reduction both for conversion to ammonia, and denitrification. Denitrification is a respiration in which nitrate or nitrite is reduced as a terminal electron acceptor under low oxygen or anoxic conditions, producing gaseous nitrogen compounds (N2, NO and N2O) to the atmosphere. The two oxidation pathways are nitrification and anaerobic ammonium oxidation (anammox). Nitrification is the oxidation of ammonia (NH3) with oxygen into nitrite followed by the oxidation of nitrite into nitrate. The first step is performed by ammonia-oxidizing microorganisms (e.g., Nitrosomonas and Nitrosococcus) and the second step by nitrite-oxidizing microorganisms (e.g., Nitrobacter). Anammox is a biochemical process of oxidizing ammonium (NH4+) into dinitrogen gas (N2) using nitrite as an electron acceptor. It occurs in the anammoxosome, a membrane bound compartment inside the cytoplasm, of anammox bacteria (e.g., Planctomycetes).

Reactions
- Ammonia => Carbamoyl phosphate. 2 ATP + Ammonia + CO2 + H2O <=> 2 ADP + Orthophosphate + Carbamoyl phosphate (R00149, EC 6.3.4.16). Catalysed by carbamoyl-phosphate synthase (ammonia): cps1 (132850489).
- Ammonia => L-Glutamine. ATP + L-Glutamate + Ammonia <=> ADP + Orthophosphate + L-Glutamine (R00253, EC 6.3.1.2). Catalysed by glutamine synthetase: glula (132843939), 132844410, 132844419, 132859734, 132859781.
- L-Glutamate <=> Ammonia. L-Glutamate + NAD+ + H2O <=> 2-Oxoglutarate + Ammonia + NADH + H+ (R00243, EC 1.4.1.3). Catalysed by glutamate dehydrogenase (NAD(P)+): glud1a (132847506), glud1b (132863262).
- L-Glutamate <=> Ammonia. L-Glutamate + NADP+ + H2O <=> 2-Oxoglutarate + Ammonia + NADPH + H+ (R00248, EC 1.4.1.3). Catalysed by glutamate dehydrogenase (NAD(P)+): glud1a, glud1b.
- CO2 => HCO3-. HCO3- + H+ <=> CO2 + H2O (R10092, EC 4.2.1.1). Catalysed by carbonic anhydrase: ca7 (132838921), ca14 (132845431), 132853987, ca5a (132855539), ca12 (132857504), ca8 (132857927), ca6 (132862497), ca9 (132862983); carbonic anhydrase 2: 132846274, cahz (132847969); carbonic anhydrase 4: ca4a (132840999), 132841089, 132841098, 132841389, 132841390, 132841391, ca4b (132858339), ca4c (132860405).
